# Pentose phosphate pathway - Priestia flexa
KEGG pathway bfx00030
Organism: Priestia flexa (Prokaryotes > Bacteria > Bacilli > Priestia)
Projected from a reference pathway through KEGG orthologs, so not all of it need apply to this organism.
Class: Metabolism > Carbohydrate metabolism

[Pentose phosphate pathway (Pentose phosphate cycle) (module M00004, complete in this genome)]
Step 1: beta-D-Glucose 6-phosphate => D-Glucono-1,5-lactone 6-phosphate. beta-D-Glucose 6-phosphate + NADP+ <=> D-Glucono-1,5-lactone 6-phosphate + NADPH + H+ (R02736, EC 1.1.1.363, 1.1.1.49). Catalysed by glucose-6-phosphate 1-dehydrogenase: BC359_01660, BC359_11205, BC359_19730. Alternatively: beta-D-Glucose 6-phosphate + NAD+ <=> D-Glucono-1,5-lactone 6-phosphate + NADH + H+ (R10907, EC 1.1.1.363). Catalysed by glucose-6-phosphate 1-dehydrogenase: BC359_01660, BC359_11205, BC359_19730.
Step 2: D-Glucono-1,5-lactone 6-phosphate => 6-Phospho-D-gluconate. D-Glucono-1,5-lactone 6-phosphate + H2O <=> 6-Phospho-D-gluconate (R02035, EC 3.1.1.31). Catalysed by 6-phosphogluconolactonase: BC359_19380.
Step 3: 6-Phospho-D-gluconate => D-Ribulose 5-phosphate. 6-Phospho-D-gluconate + NADP+ <=> D-Ribulose 5-phosphate + CO2 + NADPH + H+ (R01528, EC 1.1.1.44). Catalysed by 6-phosphogluconate dehydrogenase: BC359_01655, BC359_14355, BC359_16575, BC359_19725. Alternatively: 6-Phospho-D-gluconate + NAD+ <=> D-Ribulose 5-phosphate + CO2 + NADH + H+ (R10221, EC 1.1.1.343). Catalysed by 6-phosphogluconate dehydrogenase: BC359_01655, BC359_14355, BC359_16575, BC359_19725.
Step 4: D-Ribulose 5-phosphate <=> D-Xylulose 5-phosphate (R01529, EC 5.1.3.1). Catalysed by ribulose-phosphate 3-epimerase: BC359_06570.
Step 5: From the product of step 3: D-Ribulose 5-phosphate <=> D-Ribose 5-phosphate. D-Ribose 5-phosphate <=> D-Ribulose 5-phosphate (R01056, EC 5.3.1.6). Catalysed by ribose 5-phosphate isomerase A: BC359_15785; ribose 5-phosphate isomerase B: BC359_01905.
Step 6: D-Ribose 5-phosphate + D-Xylulose 5-phosphate <=> Sedoheptulose 7-phosphate + D-Glyceraldehyde 3-phosphate. Sedoheptulose 7-phosphate + D-Glyceraldehyde 3-phosphate <=> D-Ribose 5-phosphate + D-Xylulose 5-phosphate (R01641, EC 2.2.1.1). Catalysed by transketolase: BC359_07625.
Step 7: Sedoheptulose 7-phosphate + D-Glyceraldehyde 3-phosphate <=> D-Erythrose 4-phosphate + D-Fructose 6-phosphate (R08575, EC 2.2.1.2). Catalysed by transaldolase: BC359_01840, BC359_11210.
Step 8: D-Erythrose 4-phosphate + D-Xylulose 5-phosphate <=> D-Fructose 6-phosphate + D-Glyceraldehyde 3-phosphate. D-Fructose 6-phosphate + D-Glyceraldehyde 3-phosphate <=> D-Erythrose 4-phosphate + D-Xylulose 5-phosphate (R01067, EC 2.2.1.1). Catalysed by transketolase: BC359_07625.
Step 9: D-Fructose 6-phosphate <=> alpha-D-Glucose 6-phosphate. alpha-D-Glucose 6-phosphate <=> D-Fructose 6-phosphate (R13199, EC 5.3.1.9). Catalysed by glucose-6-phosphate isomerase: BC359_03050.
Step 10: alpha-D-Glucose 6-phosphate <=> beta-D-Glucose 6-phosphate (R02739, EC 5.3.1.9). Catalysed by glucose-6-phosphate isomerase: BC359_03050.

[Formaldehyde assimilation, ribulose monophosphate pathway (module M00345, complete in this genome)]
Step 1: D-Ribulose 5-phosphate + Formaldehyde <=> D-arabino-Hex-3-ulose 6-phosphate (R05338, EC 4.1.2.43). Catalysed by 3-hexulose-6-phosphate synthase: BC359_14510, BC359_19735.
Step 2: D-arabino-Hex-3-ulose 6-phosphate <=> D-Fructose 6-phosphate (R05339, EC 5.3.1.27). Catalysed by 6-phospho-3-hexuloisomerase: BC359_14515.
Step 3: D-Fructose 6-phosphate => D-Fructose 1,6-bisphosphate. ATP + D-Fructose 6-phosphate <=> ADP + D-Fructose 1,6-bisphosphate (R00756, EC 2.7.1.11). Catalysed by 6-phosphofructokinase 1: BC359_08090.
Step 4: D-Fructose 1,6-bisphosphate <=> D-Glyceraldehyde 3-phosphate. D-Fructose 1,6-bisphosphate <=> Glycerone phosphate + D-Glyceraldehyde 3-phosphate (R01068, EC 4.1.2.13). Catalysed by fructose-bisphosphate aldolase, class II: BC359_01835.

[Further reactions]
* D-Ribose 5-phosphate <=> 5-Phospho-alpha-D-ribose 1-diphosphate. ATP + D-Ribose 5-phosphate <=> AMP + 5-Phospho-alpha-D-ribose 1-diphosphate (R01049, EC 2.7.6.1). Catalysed by ribose-phosphate pyrophosphokinase: BC359_00640.
* D-Fructose 1,6-bisphosphate => D-Fructose 6-phosphate. D-Fructose 1,6-bisphosphate + H2O <=> D-Fructose 6-phosphate + Orthophosphate (R00762, EC 3.1.3.11). Catalysed by fructose-1,6-bisphosphatase III: BC359_18050.
* alpha-D-Glucose 6-phosphate <=> beta-D-Fructose 6-phosphate (R02740, EC 5.3.1.9). Catalysed by glucose-6-phosphate isomerase: BC359_03050.
* D-Gluconic acid => 6-Phospho-D-gluconate. ATP + D-Gluconic acid <=> ADP + 6-Phospho-D-gluconate (R01737, EC 2.7.1.12). Catalysed by gluconokinase: BC359_16570.
* D-Ribose <=> D-Ribose 5-phosphate. ATP + D-Ribose <=> ADP + D-Ribose 5-phosphate (R01051, EC 2.7.1.15). Catalysed by ribokinase: BC359_16130.
* alpha-D-Ribose 1-phosphate <=> D-Ribose 5-phosphate (R01057, EC 5.4.2.2, 5.4.2.7). Catalysed by phosphoglucomutase: BC359_15425, BC359_17835; phosphopentomutase: BC359_05760.
* beta-D-Glucose <=> D-Glucono-1,5-lactone. beta-D-Glucose + NAD+ <=> D-Glucono-1,5-lactone + NADH + H+ (R01520, EC 1.1.1.47). Catalysed by glucose 1-dehydrogenase: BC359_14435.
* beta-D-Glucose <=> D-Glucono-1,5-lactone. beta-D-Glucose + NADP+ <=> D-Glucono-1,5-lactone + NADPH + H+ (R01521, EC 1.1.1.47). Catalysed by glucose 1-dehydrogenase: BC359_14435.
* 2-Deoxy-D-ribose 1-phosphate <=> 2-Deoxy-D-ribose 5-phosphate (R02749, EC 5.4.2.7). Catalysed by phosphopentomutase: BC359_05760.
* 2-Deoxy-D-ribose 5-phosphate <=> D-Glyceraldehyde 3-phosphate. 2-Deoxy-D-ribose 5-phosphate <=> D-Glyceraldehyde 3-phosphate + Acetaldehyde (R01066, EC 4.1.2.4). Catalysed by deoxyribose-phosphate aldolase: BC359_07465, BC359_10100.
* Deoxyribose <=> 2-Deoxy-D-ribose 5-phosphate. 2-Deoxy-D-ribose 5-phosphate + ADP <=> Deoxyribose + ATP (R02750, EC 2.7.1.15). Catalysed by ribokinase: BC359_16130.

[Modules complete in this genome]
* Formaldehyde assimilation, ribulose monophosphate pathway (M00345)
* Pentose phosphate pathway (Pentose phosphate cycle) (M00004)
* PRPP biosynthesis, ribose-5P => PRPP (M00005)
* Pentose phosphate pathway, oxidative phase, glucose-6P => ribulose-5P (M00006)
* Pentose phosphate pathway, non-oxidative phase, fructose-6P => ribose-5P (M00007)
* Pentose phosphate pathway, archaea, fructose-6P => ribose-5P (M00580)
